Pathway: Steroid degradation - Planctobacterium marinum
KEGG pathway pmaw00984
Organism: Planctobacterium marinum (Prokaryotes > Bacteria > other Gammaproteobacteria > Planctobacterium)
The steps and any description are KEGG's general ones. This genome's genes are matched to them by orthology.
Only part of this genome's gene assignments is listed here.
Class: Metabolism > Xenobiotics biodegradation and metabolism

## Reactions
- 3-[(3aS,4S,5R,7aS)-5-Hydroxy-7a-methyl-1-oxooctahydro-1H-inden-4-yl]-3-oxopropanoyl-CoA => Acetyl-CoA + (3aS,4S,5R,7aS)-5-Hydroxy-7a-methyl-1-oxooctahydro-1H-indene-4-carboxyl-CoA. 3-[(3aS,4S,5R,7aS)-5-Hydroxy-7a-methyl-1-oxooctahydro-1H-inden-4-yl]-3-oxopropanoyl-CoA + CoA <=> (3aS,4S,5R,7aS)-5-Hydroxy-7a-methyl-1-oxooctahydro-1H-indene-4-carboxyl-CoA + Acetyl-CoA (R13479, EC 2.3.1.16). Catalysed by acetyl-CoA acyltransferase: fadA (MACH26_01970), fadI (MACH26_17350).
- 9-Carboxy-6-methyl-3,7-dioxononanoyl-CoA => Acetyl-CoA + 7-Carboxy-4-methyl-5-oxoheptanoyl-CoA. 9-Carboxy-6-methyl-3,7-dioxononanoyl-CoA + CoA <=> 7-Carboxy-4-methyl-5-oxoheptanoyl-CoA + Acetyl-CoA (R13483, EC 2.3.1.16). Catalysed by acetyl-CoA acyltransferase: fadA, fadI.
- 3,24-Dioxocholest-4-en-26-oyl-CoA => Propanoyl-CoA + 3-Oxochol-4-en-24-oyl-CoA. 3,24-Dioxocholest-4-en-26-oyl-CoA + CoA <=> 3-Oxochol-4-en-24-oyl-CoA + Propanoyl-CoA (R13467, EC 2.3.1.16). Catalysed by acetyl-CoA acyltransferase: fadA, fadI.
- 3,22-Dioxochol-4-en-24-oyl-CoA => Acetyl-CoA + 3-Oxopregnene-20-carboxyl-CoA. 3,22-Dioxochol-4-en-24-oyl-CoA + CoA <=> 3-Oxopregnene-20-carboxyl-CoA + Acetyl-CoA (R13471, EC 2.3.1.16). Catalysed by acetyl-CoA acyltransferase: fadA, fadI.
